23S rRNA modification in Lysinibacillus sphaericus DSM 28

Genome GCF_002982115.1 (Bacilli); 8 of 12 orthologous groups present.

- RlmH, 23S rRNA pseudoU1915 N3-methylase RlmH (COG1576; EC 2.1.1.177): LS41612_RS00515 (WP_024364328.1, 159 aa)
- RlmK, 23S rRNA G2069 N7-methylase RlmK or C1962 C5-methylase RlmI (COG1092; EC 2.1.1.264): LS41612_RS11220 (WP_024364112.1, 398 aa)
- RlmL, 23S rRNA G2445 N2-methylase RlmL (COG0116; EC 2.1.1.173): LS41612_RS14820 (WP_024363376.1, 378 aa)
- RlmN, 23S rRNA A2503 and tRNA A37 adenine C2-methylase RlmN (COG0820; EC 2.1.1.192): LS41612_RS18090 (WP_024362084.1, 380 aa)
- RlhA, 23S rRNA C2501 and tRNA U34 5'-hydroxylation protein RlhA/YrrN/YrrO (COG0826): LS41612_RS07685 (WP_024363105.1, 310 aa), LS41612_RS07690 (WP_029747273.1, 426 aa)
- RluA, 23S rRNA- or tRNA-specific pseudouridine synthase RluA (COG0564; EC 5.4.99.28;EC 5.4.99.29): LS41612_RS03900 (WP_024362331.1, 279 aa), LS41612_RS18280 (WP_024362120.1, 303 aa), LS41612_RS19265 (WP_024362538.1, 308 aa)
- MrnC, 23S rRNA maturation mini-RNase III (COG1939; EC 3.1.26.-): LS41612_RS01010 (WP_227665480.1, 120 aa)
- YhaM, 23S rRNA maturation 3'-5' exoribonuclease YhaM (COG3481): LS41612_RS04075 (WP_024362296.1, 312 aa)
Not found in this genome: RlmE (COG0293), RlmF (COG3129), RlmJ (COG2961), RlmM (COG2933)
